Amino acid metabolism > degradation > arginine > urease accessory protein activities > urease accessory protein (ureF)
Carpinus fangiana, MapMan bin assignment (PLAZA 5.0)

Identifier: 4.2.1.3.2
Parent bin: Amino acid metabolism > degradation > arginine > urease accessory protein activities

Genes assigned to this bin (1):
- Cfa007603
